Pathway: O-Antigen nucleotide sugar biosynthesis - Pseudidiomarina andamanensis
KEGG pathway panm00541
Organism: Pseudidiomarina andamanensis (Prokaryotes > Bacteria > other Gammaproteobacteria > Pseudidiomarina)
The steps and any description are KEGG's general ones. This genome's genes are matched to them by orthology.
Only part of this genome's gene assignments is listed here.
Class: Metabolism > Glycan biosynthesis and metabolism

dTDP-L-Rha biosynthesis, Glc-1P => dTDP-L-Rha (module M00793, partly present):
Step 1: D-Glucose 1-phosphate => dTDP-glucose. dTTP + D-Glucose 1-phosphate <=> Diphosphate + dTDP-glucose (R02328, EC 2.7.7.24). Catalysed by glucose-1-phosphate thymidylyltransferase: rfbA (D3795_11435).
Step 2: dTDP-glucose => dTDP-4-oxo-6-deoxy-D-glucose. dTDP-glucose <=> dTDP-4-oxo-6-deoxy-D-glucose + H2O (R06513, EC 4.2.1.46). Catalysed by dTDP-glucose 4,6-dehydratase: rfbB (D3795_11430).
Step 3: dTDP-4-oxo-6-deoxy-D-glucose => dTDP-4-dehydro-beta-L-rhamnose. Reaction R06514.
Step 4: dTDP-4-dehydro-beta-L-rhamnose => dTDP-L-rhamnose. Reaction R02777.

Further reactions:
3-Deoxy-D-manno-octulosonate 8-phosphate => 3-Deoxy-D-manno-octulosonate. 3-Deoxy-D-manno-octulosonate 8-phosphate + H2O <=> 3-Deoxy-D-manno-octulosonate + Orthophosphate (R03350, EC 3.1.3.45). Catalysed by 3-deoxy-D-manno-octulosonate 8-phosphate phosphatase (KDO 8-P phosphatase): kdsC (D3795_10525).
D-Glucose 1-phosphate <=> UDP-glucose. UTP + D-Glucose 1-phosphate <=> Diphosphate + UDP-glucose (R00289, EC 2.7.7.9). Catalysed by UTP--glucose-1-phosphate uridylyltransferase: galU (D3795_00390).
N-Acetyl-alpha-D-glucosamine 1-phosphate => UDP-N-acetyl-alpha-D-glucosamine. UTP + N-Acetyl-alpha-D-glucosamine 1-phosphate <=> Diphosphate + UDP-N-acetyl-alpha-D-glucosamine (R00416, EC 2.7.7.23). Catalysed by bifunctional UDP-N-acetylglucosamine pyrophosphorylase / glucosamine-1-phosphate N-acetyltransferase: glmU (D3795_08675).

Modules complete in this genome:
CMP-KDO biosynthesis, ribulose-5P => CMP-KDO (M00063)
